Glycerol degradation via glycerol kinase pathway in Mycetocola zhadangensis

Class: Polyol metabolism. Proteins placed by automatic annotation (unreviewed entries).

Sub-pathway: sn-glycerol 3-phosphate from glycerol
Step 1 of 1: glycerol kinase (EC 2.7.1.30). Genes: glpK (D9V28_11310, A0A3L7IWH4)
  glycerol + ATP = sn-glycerol 3-phosphate + ADP + H(+) [RHEA:21644]
